Chloroalkane and chloroalkene degradation - Pseudobdellovibrio exovorus
KEGG pathway bex00625
Organism: Pseudobdellovibrio exovorus (Prokaryotes > Bacteria > Bdellovibrionota > Pseudobdellovibrio)
Genes are placed on KEGG's reference pathway by orthology. The organism may not use every step.
Only part of this genome's gene assignments is listed here.
Class: Metabolism > Xenobiotics biodegradation and metabolism

Reactions
Chloroacetaldehyde => Chloroacetic acid. Chloroacetaldehyde + NAD+ + H2O <=> Chloroacetic acid + NADH + H+ (R05286, EC 1.2.1.3). Catalysed by aldehyde dehydrogenase (NAD+): A11Q_1299.
trans-3-Chloroallyl aldehyde => trans-3-Chloroacrylic acid. trans-3-Chloroallyl aldehyde + H2O <=> trans-3-Chloroacrylic acid + 2 H+ (R05237, EC 1.2.1.3). Catalysed by aldehyde dehydrogenase (NAD+): A11Q_1299.
cis-3-Chloroallyl aldehyde => cis-3-Chloroacrylic acid. cis-3-Chloroallyl aldehyde + H2O <=> cis-3-Chloroacrylic acid + 2 H+ (R05238, EC 1.2.1.3). Catalysed by aldehyde dehydrogenase (NAD+): A11Q_1299.
